Protein ubiquitination in Phellinidium pouzarii

Class: Protein modification. Proteins placed by automatic annotation (unreviewed entries).

Other members. Genes: EW145_g7169 (A0A4S4KN04), EW145_g6257 (A0A4S4KYY9), EW145_g5833 (A0A4S4KZ75), EW145_g5943 (A0A4S4KZH2), EW145_g5517 (A0A4S4KZX5), EW145_g4753 (A0A4S4L485), EW145_g5019 (A0A4S4L6C3), EW145_g3974 (A0A4S4L6M0), EW145_g3168 (A0A4S4L8L1), EW145_g1564 (A0A4S4LJL0), EW145_g2068 (A0A4V6S197)
